Organism: Idiomarina fontislapidosi. Proteins placed by automatic annotation (unreviewed entries).

Sub-pathway: N(2)-acetyl-L-ornithine from L-glutamate
Step 3 of 4: N-acetyl-gamma-glutamyl-phosphate reductase (EC 1.2.1.38). Genes: argC (CWE25_11325, A0A432XRK4)
  N-acetyl-L-glutamate 5-semialdehyde + phosphate + NADP(+) = N-acetyl-L-glutamyl 5-phosphate + NADPH + H(+) [RHEA:21588]
Step 4 of 4: acetylornithine transaminase (EC 2.6.1.11). Genes: argD (CWE25_05195, A0A432Y8I9)
  N(2)-acetyl-L-ornithine + 2-oxoglutarate = N-acetyl-L-glutamate 5-semialdehyde + L-glutamate [RHEA:18049]

Sub-pathway: carbamoyl phosphate from bicarbonate
Step 1 of 1: carbamoyl-phosphate synthase (glutamine-hydrolyzing) (EC 6.3.5.5). Genes: carA (CWE25_00980, A0A432YBA2)
  hydrogencarbonate + L-glutamine + 2 ATP + H2O = carbamoyl phosphate + L-glutamate + 2 ADP + phosphate + 2 H(+) [RHEA:18633]
  L-glutamine + H2O = L-glutamate + NH4(+) [RHEA:15889]
Step 1 of 1: carbamoyl-phosphate synthase (glutamine-hydrolyzing) (EC 6.3.5.5); carbamoyl-phosphate synthase (ammonia) (EC 6.3.4.16). Genes: carB (CWE25_00985, A0A432YBE7)
  hydrogencarbonate + L-glutamine + 2 ATP + H2O = carbamoyl phosphate + L-glutamate + 2 ADP + phosphate + 2 H(+) [RHEA:18633]
  hydrogencarbonate + NH4(+) + 2 ATP = carbamoyl phosphate + 2 ADP + phosphate + 2 H(+) [RHEA:18029]

Sub-pathway: L-arginine from L-ornithine and carbamoyl phosphate
Step 2 of 3: argininosuccinate synthase (EC 6.3.4.5). Genes: argG (CWE25_11310, A0A432XRT8)
  L-citrulline + L-aspartate + ATP = 2-(N(omega)-L-arginino)succinate + AMP + diphosphate + H(+) [RHEA:10932]
Step 3 of 3: argininosuccinate lyase (EC 4.3.2.1); amino-acid N-acetyltransferase (EC 2.3.1.1). Genes: argH (CWE25_11305, A0A432XRJ0)
  2-(N(omega)-L-arginino)succinate = fumarate + L-arginine [RHEA:24020]
  L-glutamate + acetyl-CoA = N-acetyl-L-glutamate + CoA + H(+) [RHEA:24292]

Not placed at a step:
Other members. Genes: argR (CWE25_06810, A0A432Y2A0)

Pathway: L-arginine biosynthesis (amino-acid biosynthesis) in Idiomarina fontislapidosi.
